RNA biosynthesis > RNA polymerase II-dependent transcription > transcription co-activation > MEDIATOR complex > tail module > component MED14
Glycine max, MapMan bin assignment (PLAZA 5.0)

Identifier: 15.3.4.4.3.4
Parent bin: RNA biosynthesis > RNA polymerase II-dependent transcription > transcription co-activation > MEDIATOR complex > tail module

Genes assigned to this bin (2):
- LOC100783484 (mediator of RNA polymerase II transcription subunit 14)
- LOC100797588 (mediator of RNA polymerase II transcription subunit 14)
